Thiamine diphosphate biosynthesis in Henriciella barbarensis

Class: Cofactor biosynthesis. Proteins placed by automatic annotation (unreviewed entries).

Sub-pathway: thiamine phosphate from 4-amino-2-methyl-5-diphosphomethylpyrimidine and 4-methyl-5-(2-phosphoethyl)-thiazole
Step 1 of 1: thiamine phosphate synthase (EC 2.5.1.3). Genes: thiE (D1224_08055, A0A399R384)
  2-[(2R,5Z)-2-carboxy-4-methylthiazol-5(2H)-ylidene]ethyl phosphate + 4-amino-2-methyl-5-(diphosphooxymethyl)pyrimidine + 2 H(+) = thiamine phosphate + CO2 + diphosphate [RHEA:47844]
  4-methyl-5-(2-phosphooxyethyl)-thiazole + 4-amino-2-methyl-5-(diphosphooxymethyl)pyrimidine + H(+) = thiamine phosphate + diphosphate [RHEA:22328]
  2-(2-carboxy-4-methylthiazol-5-yl)ethyl phosphate + 4-amino-2-methyl-5-(diphosphooxymethyl)pyrimidine + 2 H(+) = thiamine phosphate + CO2 + diphosphate [RHEA:47848]

Sub-pathway: thiamine diphosphate from thiamine phosphate
Step 1 of 1: thiamine-phosphate kinase (EC 2.7.4.16). Genes: thiL (D1224_00660, A0A399R915)
  thiamine phosphate + ATP = thiamine diphosphate + ADP [RHEA:15913]

Not placed at a step:
Member: phosphomethylpyrimidine synthase (EC 4.1.99.17). Genes: thiC (D1224_09325, A0A399R3I2)
  5-amino-1-(5-phospho-beta-D-ribosyl)imidazole + S-adenosyl-L-methionine = 4-amino-2-methyl-5-(phosphooxymethyl)pyrimidine + CO + 5'-deoxyadenosine + formate + L-methionine + 3 H(+) [RHEA:24840]
Member: thiazole synthase (EC 2.8.1.10). Genes: thiG (D1224_11585, A0A399QTS2)
  [ThiS sulfur-carrier protein]-C-terminal-Gly-aminoethanethioate + 2-iminoacetate + 1-deoxy-D-xylulose 5-phosphate = [ThiS sulfur-carrier protein]-C-terminal Gly-Gly + 2-[(2R,5Z)-2-carboxy-4-methylthiazol-5(2H)-ylidene]ethyl phosphate + 2 H2O + H(+) [RHEA:26297]
Other members. Genes: thiD (D1224_08605, A0A399R0Q9)
